One subsystem of Rhodotorula_sp_JG_1b (RamanLab/Metabolic-Modelling-of-the-ISS-Microbiome), a genome-scale metabolic model of Rhodotorula sp.: 10 reactions and 7 genes.
The model file names no subsystems; reactions are grouped by the subsystem or pathway that their identifiers have in BiGG, VMH, KEGG or MetaCyc, so a group may be only a fragment of its pathway.

reaction | equation | compartment | EC | gene rule | PMID
3 isopropylmalate dehydratase | 3-Isopropylmalate <=> 2-Isopropylmaleate + H2O | cytosol | 4.2.1.33 | RHOSPDRAFT_28165 | -
2 isopropylmalate hydratase | 2-Isopropylmaleate + H2O <=> 2-Isopropylmalate | cytosol | 4.2.1.33 | RHOSPDRAFT_28165 | -
2 aceto 2 hydroxybutanoate synthase mitochondrial | 2-Oxobutyrate + H+ + Pyruvate => (2S)-2-ethyl-2-hydroxy-3-oxobutanoate + CO2 | m0 | 2.2.1.6 | RHOSPDRAFT_36707 and RHOSPDRAFT_19443 | -
3 isopropylmalate dehydrogenase | 3-Isopropylmalate + NAD => 2-isopropyl-3-oxosuccinate + H+ + NADH | cytosol | 1.1.1.85 | RHOSPDRAFT_21526 | -
2-Oxo-4-methyl-3-carboxypentanoate decarboxylation | 2-isopropyl-3-oxosuccinate + H+ => 4MOP + CO2 | cytosol | - | RHOSPDRAFT_28603 | -
2 isopropylmalate synthase | 3-Methyl-2-oxobutanoate + Acetyl-CoA + H2O => 2-Isopropylmalate + CoA + H+ | cytosol | 2.3.3.13, 4.1.3.12 | RHOSPDRAFT_31979 | -
2-Oxo-4-methyl-3-carboxypentanoate decarboxylation | 2-isopropyl-3-oxosuccinate + H+ => 4MOP + CO2 | m0 | - | RHOSPDRAFT_28603 | -
dihydroxy acid dehydratase 2 3 dihydroxy 3 methylbutanoate mitochondrial | (2R)-2,3-dihydroxy-3-methylbutanoate => 3-Methyl-2-oxobutanoate + H2O | m0 | 4.2.1.9 | RHOSPDRAFT_27056 | -
2 isopropylmalate synthase mitochondrial | 3-Methyl-2-oxobutanoate + Acetyl-CoA + H2O => 2-Isopropylmalate + CoA + H+ | m0 | 2.3.3.13, 4.1.3.12 | RHOSPDRAFT_31979 | -
dihydroxy acid dehydratase 2 3 dihydroxy 3 methylpentanoate mitochondrial | (2R,3R)-2,3-Dihydroxy-3-methylpentanoate => 3MOP + H2O | m0 | 4.2.1.9 | RHOSPDRAFT_27056 | -

Genes: RHOSPDRAFT_28165, RHOSPDRAFT_36707, RHOSPDRAFT_19443, RHOSPDRAFT_21526, RHOSPDRAFT_31979, RHOSPDRAFT_28603, RHOSPDRAFT_27056

Subsystem: Valine, leucine and isoleucine biosynthesis